superpathway of 5-aminoimidazole ribonucleotide biosynthesis in Cladosiphon okamuranus
Subsystem of cokagem C.okamuranus carotenoid curated, a genome-scale metabolic model of Cladosiphon okamuranus. It holds 4 reactions and 5 genes.

1. phosphoribosylamine-glycine ligase
   glycine + 5-phospho-β-D-ribosylamine + ATP → phosphate + H+ + ADP + N1-(5-phospho-β-D-ribosyl)glycinamide  (cytosol)
   Genes: g4796.t1

2. phosphoribosylformylglycinamide cyclo-ligase
   ATP + 2-(formamido)-N1-(5-phospho-β-D-ribosyl)acetamidine → H+ + ADP + phosphate + 5-amino-1-(5-phospho-β-D-ribosyl)imidazole  (cytosol)
   Genes: g4796.t1

3. phosphoribosylformylglycinamide synthetase
   N2-formyl-N1-(5-phospho-β-D-ribosyl)glycinamide + ATP + L-glutamine + H2O → phosphate + L-glutamate + 2-(formamido)-N1-(5-phospho-β-D-ribosyl)acetamidine + H+ + ADP  (cytosol)
   Genes: g16024.t1

4. amidophosphoribosyltransferase
   diphosphate + 5-phospho-β-D-ribosylamine + L-glutamate ⇌ 5-phospho-α-D-ribose 1-diphosphate + L-glutamine + H2O  (cytosol)
   Genes: (g3604.t1) or (g10860.t1) or (g15656.t1)